Organism: Glycine max
Source: MapMan bin assignment (PLAZA 5.0)

Genes assigned to this bin (2):
- LOC100780160 (DNA-repair protein XRCC1)
- LOC100818448 (uncharacterized LOC100818448)

MapMan bin: DNA damage response > base excision repair (BER) > DNA repair protein (XRCC1)
Identifier: 14.5.7
Parent bin: DNA damage response > base excision repair (BER)
